Virion - Ebolavirus, Lyssavirus and Morbillivirus - Cotesia typhae
KEGG pathway ctyp03265
Organism: Cotesia typhae (Eukaryotes > Animals > Insects > Hymenoptera)
Genes are placed on KEGG's reference pathway by orthology. The organism may not use every step.
Only part of this genome's gene assignments is listed here.
Class: Genetic Information Processing > Information processing in viruses

## Genes
- Fas2 (141524245): (RefSeq) neural cell adhesion molecule fasciclin 2 isoform X1 [K06491]
